Organism: Trifolium pratense
Source: MapMan bin assignment (PLAZA 5.0)

Genes assigned to this bin (2):
- TPR.G543
- TPR.G32296

MapMan bin: Protein biosynthesis > ribosome biogenesis > small ribosomal subunit (SSU) > SSU proteome > component RPS5
Identifier: 17.1.3.1.6
Parent bin: Protein biosynthesis > ribosome biogenesis > small ribosomal subunit (SSU) > SSU proteome
